A KEGG organism pathway
Organism: Corynebacterium liangguodongii (Prokaryotes > Bacteria > Actinomycetota > Corynebacterium)
Projected from a reference pathway through KEGG orthologs, so not all of it need apply to this organism.

Reactions:
di-trans,poly-cis-Undecaprenyl diphosphate => di-trans,poly-cis-Undecaprenyl phosphate. di-trans,poly-cis-Undecaprenyl diphosphate + H2O <=> di-trans,poly-cis-Undecaprenyl phosphate + Orthophosphate (R05627, EC 3.6.1.27). Catalysed by undecaprenyl-diphosphatase: C3E79_05620.
UDP-N-acetyl-D-glucosamine + di-trans,poly-cis-Undecaprenyl phosphate => N-Acetyl-alpha-D-glucosaminyl-diphospho-ditrans,octacis-undecaprenol. UDP-N-acetyl-D-glucosamine + di-trans,poly-cis-Undecaprenyl phosphate <=> N-Acetyl-alpha-D-glucosaminyl-diphospho-ditrans,octacis-undecaprenol + UMP (R12859, EC 2.7.8.33). Catalysed by UDP-GlcNAc:undecaprenyl-phosphate/decaprenyl-phosphate GlcNAc-1-phosphate transferase: C3E79_04470.

Name of this pathway: Teichoic acid biosynthesis - Corynebacterium liangguodongii
KEGG pathway clia00552
Class: Metabolism > Glycan biosynthesis and metabolism
